Pathway: Carbon fixation pathways in prokaryotes - Kozakia baliensis
KEGG pathway kba00720
Organism: Kozakia baliensis (Prokaryotes > Bacteria > Alphaproteobacteria > Kozakia)
The steps and any description are KEGG's general ones. This genome's genes are matched to them by orthology.
Only part of this genome's gene assignments is listed here.
Class: Metabolism > Energy metabolism

Carbon fixation is an important pathway for autotrophs living in various environments. Plants and cyanobacteria fix CO2 as organic compounds using solar energy mainly by the reductive pentose phosphate cycle (also called Calvin cycle, Calvin-Benson cycle, or Calvin-Benson-Bassham cycle). There are, at least, five additional carbon fixation pathways known to exist in autotrophic bacteria and archaea, which differ in reducing compounds, energy source, and oxygen sensitivity of enzymes. (i) The reductive citric acid cycle (Arnon-Buchanan cycle) is found in microaerophiles and anaerobes, such as green sulfur bacteria. In one complete turn of this cycle, four molecules of CO2 are fixed by the enzymes that are sensitive to oxygen, resulting in the production of one molecule of oxaloacetate, which is itself an intermediate of the cycle. (ii) The reductive acetyl-CoA pathway (Wood-Ljungdahl pathway) is found in strictly anaerobic bacteria and archaea (Proteobacteria, Planctomycetes, Spirochaetes, and Euryarchaeota), some of which are methane-forming. A bifunctional enzyme, carbon monoxide dehydrogenase/acetyl-CoA synthase, catalyzes the reactions from CO2 to CO and from CO2 to a methyl group, and then to generate acetyl-CoA. (iii) The 3-hydroxypropionate bicycle is found in some green non-sulphur bacteria of the family Chloroflexaceae. In one complete turn of this bicycle, three molecules of bicarbonate are converted into one molecule of pyruvate. In addition, this bicycle provides the secondary benefit of useful intermediates for biosynthesis: acetyl-CoA, glyoxylate, and succinyl-CoA. (iv) The hydroxypropionate-hydroxybutyrate cycle is found in aerobic Crenarchaeota, Acidianus, Metallosphaera, and Sulfolobales. Some of the intermediates and the carboxylation reactions are the same as in the 3-hydroxypropionate bicycle. One complete turn of this cycle generates two molecules of acetyl-CoA, one of which is reutilized in the the cycle and the other is removed for cell material biosynthesis. (v) The dicarboxylate-hydroxybutyrate cycle was named after its intermediates: succinate (a kind of dicarboxylate) and hydroxybutyrate. This cycle has been found only in Ignicoccus hospitals, a strictly anaerobic hyperthermophilic archaea. Recent genome study suggests that this cycle may exist in Desulfurococcales (to which Ignicoccus belongs) and Thermoproteales (a taxon close to the origin of archaea). The first half of the cycle, from acetyl-CoA to succinate-CoA, corresponds to the reductive citric acid cycle and the latter half of the cycle, from succinate-CoA to two molecules of acetyl-CoA, corresponds to the hydroxypropionate-hydroxybutyrate cycle.

## Reactions
- Acetyl-CoA => Malonyl-CoA. ATP + Acetyl-CoA + HCO3- <=> ADP + Orthophosphate + Malonyl-CoA (R00742, EC 6.4.1.2). Catalysed by acetyl-CoA carboxylase, biotin carboxylase subunit: A0U89_01665, A0U89_02420; acetyl-CoA carboxylase carboxyl transferase subunit alpha: A0U89_03240; acetyl-CoA carboxylase carboxyl transferase subunit beta: A0U89_13350; acetyl-CoA carboxylase biotin carboxyl carrier protein: A0U89_01660, A0U89_01670, A0U89_02415.
- Succinate <=> Fumarate. Quinone + Succinate <=> Hydroquinone + Fumarate (R02164, EC 1.3.5.1). Catalysed by succinate dehydrogenase flavoprotein subunit: A0U89_04775; succinate dehydrogenase iron-sulfur subunit: A0U89_04780; succinate dehydrogenase cytochrome b subunit: A0U89_04765; succinate dehydrogenase membrane anchor subunit: A0U89_04770.
- Fumarate <=> (S)-Malate. (S)-Malate <=> Fumarate + H2O (R01082, EC 4.2.1.2). Catalysed by fumarate hydratase, class II: fumC (A0U89_04790).
- Pyruvate => Phosphoenolpyruvate. ATP + Pyruvate + Orthophosphate <=> AMP + Phosphoenolpyruvate + Diphosphate (R00206, EC 2.7.9.1). Catalysed by pyruvate, orthophosphate dikinase: A0U89_01540.
- Phosphoenolpyruvate => Oxaloacetate. Orthophosphate + Oxaloacetate <=> H2O + Phosphoenolpyruvate + CO2 (R00345, EC 4.1.1.31). Catalysed by phosphoenolpyruvate carboxylase: A0U89_07985.
- Succinate => Succinyl-CoA. ATP + Succinate + CoA <=> ADP + Orthophosphate + Succinyl-CoA (R00405, EC 6.2.1.5). Catalysed by succinyl-CoA synthetase alpha subunit: A0U89_10485; succinyl-CoA synthetase beta subunit: sucC (A0U89_10480).
- Isocitrate => cis-Aconitate. Isocitrate <=> cis-Aconitate + H2O (R01900, EC 4.2.1.3). Catalysed by aconitate hydratase A / 2-methylisocitrate dehydratase: A0U89_02445, A0U89_04730.
- cis-Aconitate => Citrate. Citrate <=> cis-Aconitate + H2O (R01325, EC 4.2.1.3). Catalysed by aconitate hydratase A / 2-methylisocitrate dehydratase: A0U89_02445, A0U89_04730.
- 10-Formyltetrahydrofolate => 5,10-Methenyltetrahydrofolate. 5,10-Methenyltetrahydrofolate + H2O <=> 10-Formyltetrahydrofolate + H+ (R01655, EC 3.5.4.9). Catalysed by methylenetetrahydrofolate dehydrogenase (NADP+) / methenyltetrahydrofolate cyclohydrolase: A0U89_00070.
- 5,10-Methenyltetrahydrofolate => 5,10-Methylenetetrahydrofolate. 5,10-Methylenetetrahydrofolate + NADP+ <=> 5,10-Methenyltetrahydrofolate + NADPH (R01220, EC 1.5.1.5). Catalysed by methylenetetrahydrofolate dehydrogenase (NADP+) / methenyltetrahydrofolate cyclohydrolase: A0U89_00070.
- Acetyl phosphate <=> Acetate. ATP + Acetate <=> ADP + Acetyl phosphate (R00315, EC 2.7.2.1). Catalysed by acetate kinase: A0U89_06390.
- Acetate => Acetyl-CoA. ATP + Acetate + CoA <=> AMP + Diphosphate + Acetyl-CoA (R00235, EC 6.2.1.1). Catalysed by acetyl-CoA synthetase: A0U89_01235.
